# A0A8I5Y912
Organism: Rattus norvegicus (translated from human by orthology)
Evidence: text mining, prediction, high-throughput screens or automatic expansion of pathway diagrams; not curated as such by hand
Identifier: A0A8I5Y912

Text-mined or predicted regulation:
Transcription factors without a cited paper, each regulates transcription of A0A8I5Y912: A0A8I5ZMQ8, Gata3, Tfap2c [PAZAR, DoRothEA confidence D]